N(7)-methylguanine-tRNA biosynthesis in Bacteroides stercorirosoris

Class: tRNA modification. Proteins placed by automatic annotation (unreviewed entries).

Member: tRNA (guanine(46)-N(7))-methyltransferase (EC 2.1.1.33). Genes: trmB (SAMN05444350_11136, A0A1M6F5E8)
  guanosine(46) in tRNA + S-adenosyl-L-methionine = N(7)-methylguanosine(46) in tRNA + S-adenosyl-L-homocysteine [RHEA:42708]
